Pathway: Styrene degradation - Eikenella corrodens
KEGG pathway ecor00643
Organism: Eikenella corrodens (Prokaryotes > Bacteria > Betaproteobacteria > Eikenella)
The steps and any description are KEGG's general ones. This genome's genes are matched to them by orthology.
Class: Metabolism > Xenobiotics biodegradation and metabolism

[Reactions]
Acrylamide => Acrylic acid. Acrylic acid + Ammonia <=> Acrylamide + H2O (R05551, EC 3.5.1.4). Catalysed by amidase: fmdA (SAMEA4412678_1114).
2-Phenylacetamide => Phenylacetic acid. 2-Phenylacetamide + H2O <=> Phenylacetic acid + Ammonia (R02540, EC 3.5.1.4). Catalysed by amidase: fmdA.
